Organism: Bacillus solimangrovi. Proteins placed by automatic annotation (unreviewed entries).

Sub-pathway: D-glyceraldehyde 3-phosphate and glycerone phosphate from D-glucose
Step 2 of 4: glucose-6-phosphate isomerase (EC 5.3.1.9). Genes: pgi (BFG57_10345, A0A1E5LJ22)
  alpha-D-glucose 6-phosphate = beta-D-fructose 6-phosphate [RHEA:11816]
Step 3 of 4: 6-phosphofructokinase (EC 2.7.1.11). Genes: pfkA (BFG57_03720, A0A1E5LCQ0)
  beta-D-fructose 6-phosphate + ATP = beta-D-fructose 1,6-bisphosphate + ADP + H(+) [RHEA:16109]

Sub-pathway: D-glyceraldehyde 3-phosphate from glycerone phosphate
Step 1 of 1: triose-phosphate isomerase (EC 5.3.1.1). Genes: tpiA (BFG57_03065, A0A1E5LDZ7)
  D-glyceraldehyde 3-phosphate = dihydroxyacetone phosphate [RHEA:18585]

Sub-pathway: pyruvate from D-glyceraldehyde 3-phosphate
Step 2 of 5: phosphoglycerate kinase (EC 2.7.2.3). Genes: pgk (BFG57_03060, A0A1E5LDU2)
  (2R)-3-phosphoglycerate + ATP = (2R)-3-phospho-glyceroyl phosphate + ADP [RHEA:14801]
Step 3 of 5: phosphoglycerate mutase (2,3-diphosphoglycerate-dependent) (EC 5.4.2.11); phosphoglycerate mutase (2,3-diphosphoglycerate-independent) (EC 5.4.2.12). Genes: gpmI (BFG57_03070, A0A1E5LDX7)
  (2R)-2-phosphoglycerate = (2R)-3-phosphoglycerate [RHEA:15901]
Step 4 of 5: phosphopyruvate hydratase (EC 4.2.1.11). Genes: eno (BFG57_03075, A0A1E5LDT8)
  (2R)-2-phosphoglycerate = phosphoenolpyruvate + H2O [RHEA:10164]
Step 5 of 5: pyruvate kinase (EC 2.7.1.40). Genes: BFG57_03725 (A0A1E5LCQ3)
  pyruvate + ATP = phosphoenolpyruvate + ADP + H(+) [RHEA:18157]

Pathway: glycolysis (carbohydrate degradation) in Bacillus solimangrovi.
